A KEGG organism pathway
Organism: Aeromonas media (Prokaryotes > Bacteria > other Gammaproteobacteria > Aeromonas)
Projected from a reference pathway through KEGG orthologs, so not all of it need apply to this organism.
Only part of this genome's gene assignments is listed here.

[Genes]
- B224_3995: DNA ligase, NAD-dependent [K01972; EC 6.5.1.2]
- B224_4280: replicative DNA helicase [K02314; EC 5.6.2.3]
- B224_0423: DNA primase [K02316; EC 2.7.7.101]
- B224_5732: DNA polymerase I [K02335; EC 2.7.7.7]
- B224_4044: DNA polymerase III, alpha subunit [K02337; EC 2.7.7.7]
- B224_5349: DNA polymerase III, beta subunit [K02338; EC 2.7.7.7]
- B224_4706: DNA polymerase III, chi subunit [K02339; EC 2.7.7.7]
- B224_0983: DNA polymerase III, delta subunit [K02340; EC 2.7.7.7]
- B224_2299: DNA polymerase III, delta' subunit [K02341; EC 2.7.7.7]
- B224_2557: DNA polymerase III subunit epsilon [K02342; EC 2.7.7.7]
- B224_3598: DNA polymerase III, epsilon subunit [K02342; EC 2.7.7.7]
- B224_2233: DNA polymerase III, subunits gamma and tau [K02343; EC 2.7.7.7]
- B224_5784: hypothetical protein [K02344; EC 2.7.7.7]
- B224_1717: hypothetical protein [K02345; EC 2.7.7.7]
- B224_1697: single-strand binding protein [K03111]
- B224_1925: single-strand binding protein [K03111]
- B224_4895: single-strand binding protein [K03111]
- B224_p00028: single-strand binding protein [K03111]
- B224_3600: ribonuclease HI [K03469; EC 3.1.26.4]
- B224_4045: ribonuclease HII [K03470; EC 3.1.26.4]

The pathway described above: DNA replication - Aeromonas media
KEGG pathway amed03030
Class: Genetic Information Processing > Replication and repair
